EMBL GEMs Lentzea albidocapillata NRRL B 24057: Lipids
Organism: Lentzea albidocapillata NRRL B 24057
5 reactions and 6 genes.
The model file names no subsystems; reactions are grouped by the subsystem or pathway that their identifiers have in BiGG, VMH, KEGG or MetaCyc, so a group may be only a fragment of its pathway.

1. Acetyl CoA C acyltransferase  decanoyl CoA, EC 2.3.1.16
   Acetyl-CoA + Decanoyl CoA <=> 3-Oxododecanoyl-CoA + Coenzyme A  (cytosol)
   Genes: WP_030482139.1

2. Acetyl CoA C acyltransferase  dodecanoyl CoA
   Acetyl-CoA + Dodecanoyl CoA n C120CoA <=> 3-Oxotetradecanoyl-CoA + Coenzyme A  (cytosol)
   Genes: WP_030482139.1

3. Acyl CoA dehydrogenase  2 methylbutnoyl CoA, EC 1.3.99.2
   O2 + 2 2-Methylbutanoyl-CoA => 2 H2O + 2 Trans-2-Methylbut-2-enoyl-CoA  (cytosol)
   Genes: WP_030476662.1 or WP_051771837.1 or WP_084401982.1

4. Acyl CoA dehydrogenase  decanoyl CoA, EC 1.1.1, 1.3.99.3
   Nicotinamide adenine dinucleotide + Decanoyl CoA <=> Trans-Dec-2-enoyl-CoA + H+ + Nicotinamide adenine dinucleotide - reduced  (cytosol)
   Genes: WP_030476505.1 or WP_030479972.1

5. Acyl CoA dehydrogenase  dodecanoyl CoA
   Nicotinamide adenine dinucleotide + Dodecanoyl CoA n C120CoA <=> H+ + Nicotinamide adenine dinucleotide - reduced + Trans Dodec 2 enoyl CoA  (cytosol)
   Genes: WP_030476505.1 or WP_030479972.1

Genes: WP_030482139.1, WP_030476662.1, WP_051771837.1, WP_084401982.1, WP_030476505.1, WP_030479972.1